AMP biosynthesis via salvage pathway in Phyllobacterium sophorae

Class: Purine metabolism. Proteins placed by automatic annotation (unreviewed entries).

Sub-pathway: AMP from ADP
Step 1 of 1: adenylate kinase (EC 2.7.4.3). Genes: adk (CU103_07390, A0A2P7BIS8)
  AMP + ATP = 2 ADP [RHEA:12973]

Sub-pathway: AMP from adenine
Step 1 of 1: adenine phosphoribosyltransferase (EC 2.4.2.7). Genes: apt (CU103_11265, A0A2P7BDH0)
  AMP + diphosphate = 5-phospho-alpha-D-ribose 1-diphosphate + adenine [RHEA:16609]
